FMN biosynthesis in Intoshia linei

Class: Cofactor biosynthesis. Proteins placed by automatic annotation (unreviewed entries).

Other members. Genes: A3Q56_04548 (A0A177B260)
